One subsystem of 16bestgem Ectocarpus crouaniorum 2c MALE, a genome-scale metabolic model of Ectocarpus crouaniorum: 4 reactions and 6 genes.

1. 10-Formyltetrahydrofolate amidohydrolase
   an N10-formyltetrahydrofolate + H2O => a tetrahydrofolate + formate + H+  (cytosol)
   Genes: E_crouaniorum_2c_M_contig25_7477_1

2. formaldehyde thf binding
   formaldehyde + a tetrahydrofolate => a 5,10-methylenetetrahydrofolate + H2O  (cytosol)

3. 5,10-methylenetetrahydrofolate:NADP+ oxidoreductase
   a 5,10-methylenetetrahydrofolate + NADP+ <=> a 5,10-methenyltetrahydrofolate + NADPH  (cytosol)
   Genes: (E_crouaniorum_2c_M_contig13_2402_1) or (E_crouaniorum_2c_M_contig9_17400_1) or (E_crouaniorum_2c_M_contig1_183_1) or (E_crouaniorum_2c_M_contig16_3359_1) or (E_crouaniorum_2c_M_contig20_5855_1)

4. 5,10-Methenyltetrahydrofolate 5-hydrolase(decyclizing)
   a 5,10-methenyltetrahydrofolate + H2O <=> an N10-formyltetrahydrofolate + H+  (cytosol)
   Genes: (E_crouaniorum_2c_M_contig13_2402_1) or (E_crouaniorum_2c_M_contig9_17400_1) or (E_crouaniorum_2c_M_contig1_183_1) or (E_crouaniorum_2c_M_contig20_5855_1)

Subsystem: formaldehyde oxidation VII (THF pathway)